(R)-pantothenate biosynthesis in Bathycoccus prasinos

Class: Cofactor biosynthesis. Proteins placed by automatic annotation (unreviewed entries).

Sub-pathway: (R)-pantoate from 3-methyl-2-oxobutanoate
Step 1 of 2: 3-methyl-2-oxobutanoate hydroxymethyltransferase (EC 2.1.2.11). Genes: Bathy14g03160 (K8F464)
  (6R)-5,10-methylene-5,6,7,8-tetrahydrofolate + 3-methyl-2-oxobutanoate + H2O = 2-dehydropantoate + (6S)-5,6,7,8-tetrahydrofolate [RHEA:11824]

Sub-pathway: (R)-pantothenate from (R)-pantoate and beta-alanine
Step 1 of 1: pantoate--beta-alanine ligase (AMP-forming) (EC 6.3.2.1). Genes: Bathy10g01860 (K8EJT6)
  (R)-pantoate + beta-alanine + ATP = (R)-pantothenate + AMP + diphosphate + H(+) [RHEA:10912]
